Glutathione metabolism in Stappia taiwanensis

Class: Sulfur metabolism. Proteins placed by automatic annotation (unreviewed entries).

Member: glutathione gamma-glutamate hydrolase (EC 3.4.19.13); gamma-glutamyltransferase (EC 2.3.2.2). Genes: ggt (H1W37_07750, A0A838XSA0)
  glutathione + H2O = L-cysteinylglycine + L-glutamate [RHEA:28807]
  an N-terminal (5-L-glutamyl)-[peptide] + an alpha-amino acid = 5-L-glutamyl amino acid + an N-terminal L-alpha-aminoacyl-[peptide] [RHEA:23904]
  an S-substituted glutathione + H2O = an S-substituted L-cysteinylglycine + L-glutamate [RHEA:59468]
